A KEGG organism pathway
Organism: Chryseobacterium gotjawalense (Prokaryotes > Bacteria > Bacteroidota > Chryseobacterium)
Derived from the reference map by orthology, which does not show that the pathway is active here.

[Reaction sequence 1]
Step 1: alpha-D-Glucose => alpha-D-Glucose 6-phosphate. ATP + alpha-D-Glucose <=> ADP + alpha-D-Glucose 6-phosphate (R01786, EC 2.7.1.2). Catalysed by glucokinase: QGN23_01990, glk (QGN23_06265); glucokinase: QGN23_09705.
Step 2: alpha-D-Glucose 6-phosphate <=> D-Fructose 6-phosphate (R13199, EC 5.3.1.9). Catalysed by glucose-6-phosphate isomerase: pgi (QGN23_09205).
Step 3: D-Fructose 6-phosphate => D-Fructose 1,6-bisphosphate. ATP + D-Fructose 6-phosphate <=> ADP + D-Fructose 1,6-bisphosphate (R00756, EC 2.7.1.11). Catalysed by 6-phosphofructokinase 1: pfkA (QGN23_14460); 6-phosphofructokinase 2: QGN23_05835.
Step 4: D-Fructose 1,6-bisphosphate <=> Glycerone phosphate + D-Glyceraldehyde 3-phosphate (R01068, EC 4.1.2.13). Catalysed by fructose-bisphosphate aldolase, class I: QGN23_06360; fructose-bisphosphate aldolase, class II: fbaA (QGN23_09625).
Step 5: Glycerone phosphate <=> D-Glyceraldehyde 3-phosphate. D-Glyceraldehyde 3-phosphate <=> Glycerone phosphate (R01015, EC 5.3.1.1). Catalysed by triosephosphate isomerase (TIM): tpiA (QGN23_02055).
Step 6: D-Glyceraldehyde 3-phosphate <=> 3-Phospho-D-glyceroyl phosphate. D-Glyceraldehyde 3-phosphate + Orthophosphate + NAD+ <=> 3-Phospho-D-glyceroyl phosphate + NADH + H+ (R01061, EC 1.2.1.12). Catalysed by glyceraldehyde 3-phosphate dehydrogenase (phosphorylating): gap (QGN23_14455).
Step 7: 3-Phospho-D-glyceroyl phosphate <=> 3-Phospho-D-glycerate. ATP + 3-Phospho-D-glycerate <=> ADP + 3-Phospho-D-glyceroyl phosphate (R01512, EC 2.7.2.3). Catalysed by phosphoglycerate kinase: QGN23_10060.
Step 8: 3-Phospho-D-glycerate <=> 2-Phospho-D-glycerate. 2-Phospho-D-glycerate <=> 3-Phospho-D-glycerate (R01518, EC 5.4.2.11, 5.4.2.12). Catalysed by 2,3-bisphosphoglycerate-dependent phosphoglycerate mutase: QGN23_05820; 2,3-bisphosphoglycerate-independent phosphoglycerate mutase: gpmI (QGN23_02625).
Step 9: 2-Phospho-D-glycerate <=> Phosphoenolpyruvate. 2-Phospho-D-glycerate <=> Phosphoenolpyruvate + H2O (R00658, EC 4.2.1.11). Catalysed by enolase 1/2/3: eno (QGN23_11820).
Step 10: Phosphoenolpyruvate => Pyruvate. ATP + Pyruvate <=> ADP + Phosphoenolpyruvate (R00200, EC 2.7.1.40). Catalysed by pyruvate kinase: pyk (QGN23_11550).

[Reaction sequence 2]
Step 1: Oxaloacetate => Phosphoenolpyruvate. ATP + Oxaloacetate <=> ADP + Phosphoenolpyruvate + CO2 (R00341, EC 4.1.1.49). Catalysed by phosphoenolpyruvate carboxykinase (ATP): pckA (QGN23_08540).
Step 2: Phosphoenolpyruvate <=> 2-Phospho-D-glycerate. Reaction R00658 (eno), as in step 9 of reaction sequence 1.
Step 3: 2-Phospho-D-glycerate <=> 3-Phospho-D-glycerate. Reaction R01518 (QGN23_05820, gpmI), as in step 8 of reaction sequence 1.
Step 4: 3-Phospho-D-glycerate <=> 3-Phospho-D-glyceroyl phosphate. Reaction R01512 (QGN23_10060), as in step 7 of reaction sequence 1.
Step 5: 3-Phospho-D-glyceroyl phosphate <=> D-Glyceraldehyde 3-phosphate. Reaction R01061 (gap), as in step 6 of reaction sequence 1.
Step 6: D-Glyceraldehyde 3-phosphate <=> Glycerone phosphate. Reaction R01015 (tpiA), as in step 5 of reaction sequence 1.
Step 7: Glycerone phosphate + D-Glyceraldehyde 3-phosphate <=> D-Fructose 1,6-bisphosphate. Reaction R01068 (QGN23_06360, fbaA), as in step 4 of reaction sequence 1.
Step 8: D-Fructose 1,6-bisphosphate => D-Fructose 6-phosphate. D-Fructose 1,6-bisphosphate + H2O <=> D-Fructose 6-phosphate + Orthophosphate (R00762, EC 3.1.3.11). Catalysed by fructose-1,6-bisphosphatase I: fbp (QGN23_06965).

[Reaction sequence 3]
Step 1: Pyruvate + Thiamin diphosphate => 2-(alpha-Hydroxyethyl)thiamine diphosphate. Pyruvate + Thiamin diphosphate <=> 2-(alpha-Hydroxyethyl)thiamine diphosphate + CO2 (R00014, EC 1.2.4.1). Catalysed by pyruvate dehydrogenase E1 component subunit alpha: pdhA (QGN23_03040); pyruvate dehydrogenase E1 component subunit beta: QGN23_14540.
Step 2: 2-(alpha-Hydroxyethyl)thiamine diphosphate + Enzyme N6-(lipoyl)lysine <=> [Dihydrolipoyllysine-residue acetyltransferase] S-acetyldihydrolipoyllysine + Thiamin diphosphate (R03270, EC 1.2.4.1). Catalysed by pyruvate dehydrogenase E1 component subunit alpha: pdhA; pyruvate dehydrogenase E1 component subunit beta: QGN23_14540.
Step 3: [Dihydrolipoyllysine-residue acetyltransferase] S-acetyldihydrolipoyllysine <=> Acetyl-CoA + Enzyme N6-(dihydrolipoyl)lysine. Acetyl-CoA + Enzyme N6-(dihydrolipoyl)lysine <=> CoA + [Dihydrolipoyllysine-residue acetyltransferase] S-acetyldihydrolipoyllysine (R02569, EC 2.3.1.12). Catalysed by pyruvate dehydrogenase E2 component (dihydrolipoyllysine-residue acetyltransferase): QGN23_03035.
Alternative to steps 1-3: Pyruvate => Acetyl-CoA. Pyruvate + CoA + NAD+ <=> Acetyl-CoA + CO2 + NADH + H+ (R00209, EC 1.2.1.104). Catalysed by pyruvate dehydrogenase E1 component subunit alpha: pdhA; pyruvate dehydrogenase E1 component subunit beta: QGN23_14540; dihydrolipoyl dehydrogenase: lpdA (QGN23_03275), lpdA (QGN23_05345); pyruvate dehydrogenase E2 component (dihydrolipoyllysine-residue acetyltransferase): QGN23_03035.
Step 4: Enzyme N6-(dihydrolipoyl)lysine <=> Enzyme N6-(lipoyl)lysine. Enzyme N6-(dihydrolipoyl)lysine + NAD+ <=> Enzyme N6-(lipoyl)lysine + NADH + H+ (R07618, EC 1.8.1.4). Catalysed by dihydrolipoyl dehydrogenase: lpdA.

[Further reactions]
beta-D-Glucose => beta-D-Glucose 6-phosphate. ATP + beta-D-Glucose <=> ADP + beta-D-Glucose 6-phosphate (R01600, EC 2.7.1.2). Catalysed by glucokinase: QGN23_01990, glk; glucokinase: QGN23_09705.
alpha-D-Glucose 6-phosphate <=> beta-D-Glucose 6-phosphate (R02739, EC 5.3.1.9). Catalysed by glucose-6-phosphate isomerase: pgi.
alpha-D-Glucose 6-phosphate <=> beta-D-Fructose 6-phosphate (R02740, EC 5.3.1.9). Catalysed by glucose-6-phosphate isomerase: pgi.
Pyruvate <=> Phosphoenolpyruvate. ATP + Pyruvate + H2O <=> AMP + Phosphoenolpyruvate + Orthophosphate (R00199, EC 2.7.9.2). Catalysed by pyruvate, water dikinase: ppsA (QGN23_12885).
Acetate => Acetyl-CoA. ATP + Acetate + CoA <=> AMP + Diphosphate + Acetyl-CoA (R00235, EC 6.2.1.1). Catalysed by acetyl-CoA synthetase: acs (QGN23_05480).
Acetaldehyde <=> Acetate. Acetaldehyde + NAD+ + H2O <=> Acetate + NADH + H+ (R00710, EC 1.2.1.3). Catalysed by aldehyde dehydrogenase (NAD+): QGN23_05045, QGN23_06765.
Ethanol <=> Acetaldehyde. Ethanol + NADP+ <=> Acetaldehyde + NADPH + H+ (R00746, EC 1.1.1.2). Catalysed by alcohol dehydrogenase (NADP+): QGN23_12180.
Ethanol <=> Acetaldehyde. Ethanol + NAD+ <=> Acetaldehyde + NADH + H+ (R00754, EC 1.1.1.1). Catalysed by alcohol dehydrogenase, propanol-preferring: QGN23_02895, QGN23_04280.
D-Glucose 1-phosphate <=> alpha-D-Glucose 6-phosphate (R00959, EC 5.4.2.2). Catalysed by phosphoglucomutase: QGN23_02225.

[Compounds on the reference map, across all species]
Pyruvate; Acetyl-CoA; D-Glucose; Acetate; Oxaloacetate; Thiamin diphosphate; Phosphoenolpyruvate; Acetaldehyde; D-Fructose 6-phosphate; D-Glucose 1-phosphate; Glycerone phosphate; D-Glyceraldehyde 3-phosphate; (S)-Lactate; 3-Phospho-D-glycerate; beta-D-Glucose; 3-Phospho-D-glyceroyl phosphate; alpha-D-Glucose; D-Fructose 1,6-bisphosphate; Ethanol; 2-Phospho-D-glycerate; alpha-D-Glucose 6-phosphate; 2,3-Bisphospho-D-glycerate; beta-D-Glucose 6-phosphate; Salicin; 2-(alpha-Hydroxyethyl)thiamine diphosphate; Arbutin; Arbutin 6-phosphate; Salicin 6-phosphate; Enzyme N6-(lipoyl)lysine; Enzyme N6-(dihydrolipoyl)lysine; [Dihydrolipoyllysine-residue acetyltransferase] S-acetyldihydrolipoyllysine

The pathway described above: Glycolysis / Gluconeogenesis - Chryseobacterium gotjawalense
KEGG pathway chrc00010
Class: Metabolism > Carbohydrate metabolism

Glycolysis is the process of converting glucose into pyruvate and generating small amounts of ATP (energy) and NADH (reducing power). It is a central pathway that produces important precursor metabolites: six-carbon compounds of glucose-6P and fructose-6P and three-carbon compounds of glycerone-P, glyceraldehyde-3P, glycerate-3P, phosphoenolpyruvate, and pyruvate. Acetyl-CoA, another important precursor metabolite, is produced by oxidative decarboxylation of pyruvate. When the enzyme genes of this pathway are examined in completely sequenced genomes, the reaction steps of three-carbon compounds from glycerone-P to pyruvate form a conserved core module, which is found in almost all organisms and which sometimes contains operon structures in bacterial genomes. Gluconeogenesis is a synthesis pathway of glucose from noncarbohydrate precursors. It is essentially a reversal of glycolysis with minor variations of alternative paths.

[Modules complete in this genome]
Glycolysis, core module involving three-carbon compounds (M00002)
Gluconeogenesis, oxaloacetate => fructose-6P (M00003)
Glycolysis (Embden-Meyerhof pathway), glucose => pyruvate (M00001)
Pyruvate oxidation, pyruvate => acetyl-CoA (M00307)

[Related pathways]
Citrate cycle (TCA cycle); Pentose phosphate pathway; Starch and sucrose metabolism; Pyruvate metabolism; Propanoate metabolism; Carbon fixation by Calvin cycle
